EMBL GEMs Halomonas zincidurans B6: Glycine, serine, alanine, and threonine metabolism
Organism: Halomonas zincidurans B6
3 reactions and 3 genes.
The model file names no subsystems; reactions are grouped by the subsystem or pathway that their identifiers have in BiGG, VMH, KEGG or MetaCyc, so a group may be only a fragment of its pathway.

1. HSDx, EC 1.1.1.3
   L-Homoserine + Nicotinamide adenine dinucleotide <=> L-Aspartate 4-semialdehyde + H+ + Nicotinamide adenine dinucleotide - reduced  (cytosol)
   Genes: WP_031384716.1

2. L-allo-Threonine Aldolase (THRA2i), EC 4.1.2.5
   L-Allo-threonine => Acetaldehyde + Glycine  (cytosol)
   Genes: WP_031382349.1 or WP_031384225.1

3. Threonine aldolase (THRAi), EC 4.1.2.5
   L-Threonine => Acetaldehyde + Glycine  (cytosol)
   Genes: WP_031382349.1 or WP_031384225.1